Organism: Acinetobacter kyonggiensis. Proteins placed by automatic annotation (unreviewed entries).

Sub-pathway: CMP-3-deoxy-D-manno-octulosonate from 3-deoxy-D-manno-octulosonate and CTP
Step 1 of 1: 3-deoxy-manno-octulosonate cytidylyltransferase (EC 2.7.7.38). Genes: kdsB (SAMN05421643_10633, A0A1H3I9Z3)
  3-deoxy-alpha-D-manno-oct-2-ulosonate + CTP = CMP-3-deoxy-beta-D-manno-octulosonate + diphosphate [RHEA:23448]

Pathway: CMP-3-deoxy-D-manno-octulosonate biosynthesis (nucleotide-sugar biosynthesis) in Acinetobacter kyonggiensis.
